Organism: Ferrimonas sediminum. Proteins placed by automatic annotation (unreviewed entries).

Sub-pathway: KDO(2)-lipid A from CMP-3-deoxy-D-manno-octulosonate and lipid IV(A)
Step 3 of 4: Kdo2-lipid IVA acyltransferase (EC 2.3.1.241). Genes: lpxL (SAMN04488540_102345, A0A1G8MD71)
  an alpha-Kdo-(2->4)-alpha-Kdo-(2->6)-lipid IVA + a fatty acyl-[ACP] = an alpha-Kdo-(2->4)-alpha-Kdo-(2->6)-(acyl)-lipid IVA + holo-[ACP] [RHEA:69396]
Step 4 of 4: acyl-Kdo2-lipid IVA acyltransferase (EC 2.3.1.243). Genes: lpxM (SAMN04488540_109124, A0A1G8UKT9)
  an alpha-Kdo-(2->4)-alpha-Kdo-(2->6)-(acyl)-lipid IVA + a fatty acyl-[ACP] = an alpha-Kdo-(2->4)-alpha-Kdo-(2->6)-lipid A + holo-[ACP] [RHEA:69400]

Not placed at a step:
Other members. Genes: acpP (SAMN04488540_103236, A0A1G8NU91)

Pathway: KDO(2)-lipid A biosynthesis (glycolipid biosynthesis) in Ferrimonas sediminum.
